Hydrogen sulfide biosynthesis in Acinetobacter gerneri DSM 14967 = CIP 107464 = MTCC 9824

Class: Sulfur metabolism. Proteins placed by automatic annotation (unreviewed entries).

Sub-pathway: sulfite from sulfate
Step 1 of 3: sulfate adenylyltransferase (EC 2.7.7.4). Genes: cysN (F960_00659, N8ZMP6), cysD (F960_00660, N8ZU69)
  sulfate + ATP + H(+) = adenosine 5'-phosphosulfate + diphosphate [RHEA:18133]
